UDP-N-acetyl-alpha-D-glucosamine biosynthesis in Paecilomyces variotii

Class: Nucleotide-sugar biosynthesis. Proteins placed by automatic annotation (unreviewed entries).

Sub-pathway: N-acetyl-alpha-D-glucosamine 1-phosphate from alpha-D-glucosamine 6-phosphate (route I)
Step 1 of 2: glucosamine-phosphate N-acetyltransferase (EC 2.3.1.4). Genes: C8Q69DRAFT_92936 (A0A443HKI6), C8Q69DRAFT_399400 (A0A443HYT9)
  D-glucosamine 6-phosphate + acetyl-CoA = N-acetyl-D-glucosamine 6-phosphate + CoA + H(+) [RHEA:10292]
Step 2 of 2: phosphoacetylglucosamine mutase (EC 5.4.2.3). Genes: C8Q69DRAFT_21533 (A0A443I5I7)
  N-acetyl-alpha-D-glucosamine 1-phosphate = N-acetyl-D-glucosamine 6-phosphate [RHEA:23804]

Sub-pathway: alpha-D-glucosamine 6-phosphate from D-fructose 6-phosphate
Step 1 of 1: glutamine--fructose-6-phosphate transaminase (isomerizing) (EC 2.6.1.16). Genes: C8Q69DRAFT_440630 (A0A443I677)
  D-fructose 6-phosphate + L-glutamine = D-glucosamine 6-phosphate + L-glutamate [RHEA:13237]

Not placed at a step:
Other members. Genes: C8Q69DRAFT_457187 (A0A443I1J2)
